Glycine biosynthesis in Flagellimonas flava

Class: Amino-acid biosynthesis. Proteins placed by automatic annotation (unreviewed entries).

Sub-pathway: glycine from L-serine
Step 1 of 1: glycine hydroxymethyltransferase (EC 2.1.2.1). Genes: glyA (SAMN04488116_0575, A0A1M5IA81)
  (6R)-5,10-methylene-5,6,7,8-tetrahydrofolate + glycine + H2O = (6S)-5,6,7,8-tetrahydrofolate + L-serine [RHEA:15481]
